EMBL GEMs Nitratireductor soli ZZ 1: Membrane Lipid Metabolism
Organism: Nitratireductor soli ZZ 1
54 reactions and 40 genes.
The model file names no subsystems; reactions are grouped by the subsystem or pathway that their identifiers have in BiGG, VMH, KEGG or MetaCyc, so a group may be only a fragment of its pathway.

1. Acyl-CoA dehydrogenase (butanoyl-CoA), EC 1.3.99.3
   Butanoyl-CoA + Flavin adenine dinucleotide oxidized <-> Crotonoyl-CoA + Flavin adenine dinucleotide reduced  (cytosol)
   Genes: WP_048645111.1 or WP_048646019.1 or WP_048647289.1 or WP_048647932.1 or WP_048648282.1

2. 3-hydroxyacyl-CoA dehydratase (3-hydroxybutanoyl-CoA), EC 4.2.1.55
   (S)-3-Hydroxybutanoyl-CoA <-> Crotonoyl-CoA + H2O  (cytosol)
   Genes: WP_048645067.1 or WP_048645335.1 or WP_048646490.1 or WP_048646797.1 or WP_048648780.1 or WP_048649283.1

3. Acyl-CoA dehydrogenase (hexanoyl-CoA), EC 1.3.99.3
   Flavin adenine dinucleotide oxidized + Hexanoyl-CoA (n-C6:0CoA) <-> Flavin adenine dinucleotide reduced + Trans-Hex-2-enoyl-CoA  (cytosol)
   Genes: WP_048645111.1 or WP_048646019.1 or WP_048647289.1 or WP_048647932.1 or WP_048648282.1

4. 3-hydroxyacyl-CoA dehydratase (3-hydroxyhexanoyl-CoA), EC 4.2.1.74
   (S)-3-Hydroxyhexanoyl-CoA <-> H2O + Trans-Hex-2-enoyl-CoA  (cytosol)
   Genes: WP_048645067.1 or WP_048645335.1 or WP_048646490.1 or WP_048646797.1 or WP_048647786.1

5. Acyl-CoA dehydrogenase (octanoyl-CoA), EC 1.3.99.3
   Flavin adenine dinucleotide oxidized + Octanoyl-CoA (n-C8:0CoA) <-> Flavin adenine dinucleotide reduced + Trans-Oct-2-enoyl-CoA  (cytosol)
   Genes: WP_048645111.1 or WP_048646019.1 or WP_048647289.1 or WP_048647932.1 or WP_048648282.1

6. 3-hydroxyacyl-CoA dehydratase (3-hydroxyoctanoyl-CoA), EC 4.2.1.74
   (S)-3-Hydroxyoctanoyl-CoA <-> H2O + Trans-Oct-2-enoyl-CoA  (cytosol)
   Genes: WP_048645067.1 or WP_048645335.1 or WP_048646490.1 or WP_048646797.1 or WP_048647786.1

7. Acyl-CoA dehydrogenase (dodecanoyl-CoA), EC 1.3.99.3
   Dodecanoyl-CoA (n-C12:0CoA) + Flavin adenine dinucleotide oxidized -> Trans-Dodec-2-enoyl-CoA + Flavin adenine dinucleotide reduced  (cytosol)
   Genes: WP_048645111.1 or WP_048646019.1 or WP_048647289.1 or WP_048647932.1 or WP_048648282.1

8. 3-hydroxyacyl-CoA dehydratase (3-hydroxydodecanoyl-CoA), EC 4.2.1.74
   (S)-3-Hydroxydodecanoyl-CoA <-> Trans-Dodec-2-enoyl-CoA + H2O  (cytosol)
   Genes: WP_048645067.1 or WP_048645335.1 or WP_048646490.1 or WP_048646797.1

9. Acyl-CoA dehydrogenase (tetradecanoyl-CoA), EC 1.3.99.3
   Flavin adenine dinucleotide oxidized + Tetradecanoyl-CoA (n-C14:0CoA) <-> Flavin adenine dinucleotide reduced + Trans-Tetradec-2-enoyl-CoA  (cytosol)
   Genes: WP_048645111.1 or WP_048646019.1 or WP_048647289.1 or WP_048647932.1 or WP_048648282.1

10. 3-cis-2-trans-enoyl-CoA isomerase, EC 5.3.3.8
   Tetradecenoyl-CoA (n-C14:1CoA) <-> Trans-Tetradec-2-enoyl-CoA  (cytosol)
   Genes: WP_048645067.1 or WP_048646797.1

11. 3-hydroxyacyl-CoA dehydratase (3-hydroxytetradecanoyl-CoA), EC 4.2.1.74
   (S)-3-Hydroxytetradecanoyl-CoA <-> H2O + Trans-Tetradec-2-enoyl-CoA  (cytosol)
   Genes: WP_048645067.1 or WP_048645335.1 or WP_048646490.1 or WP_048646797.1 or WP_048647786.1

12. Acyl-CoA dehydrogenase (octadecanoyl-CoA)
   Flavin adenine dinucleotide oxidized + Stearoyl-CoA (n-C18:0CoA) <-> Flavin adenine dinucleotide reduced + Trans-Octadec-2-enoyl-CoA  (cytosol)
   Genes: WP_048645111.1 or WP_048646019.1 or WP_048647289.1 or WP_048647932.1 or WP_048648282.1

13. 3-cis-2-trans-enoyl-CoA isomerase, EC 5.3.3.8
   Octadecenoyl-CoA (n-C18:1CoA) <-> Trans-Octadec-2-enoyl-CoA  (cytosol)
   Genes: WP_048645067.1 or WP_048646797.1

14. 3-hydroxyacyl-CoA dehydratase (3-hydroxyoctadecanoyl-CoA), EC 4.2.1.134
   (S)-3-Hydroxyoctadecanoyl-CoA <-> H2O + Trans-Octadec-2-enoyl-CoA  (cytosol)
   Genes: WP_048645067.1 or WP_048646490.1 or WP_048646797.1

15. 3-cis-2-trans-enoyl-CoA isomerase, EC 5.3.3.8
   Hexadecenoyl-CoA (n-C16:1CoA) <-> Trans-Hexadec-2-enoyl-CoA  (cytosol)
   Genes: WP_048645067.1 or WP_048646797.1

16. Acyl-CoA dehydrogenase (hexadecanoyl-CoA), EC 1.3.99.3
   Flavin adenine dinucleotide oxidized + Palmitoyl-CoA (n-C16:0CoA) <-> Flavin adenine dinucleotide reduced + Trans-Hexadec-2-enoyl-CoA  (cytosol)
   Genes: WP_048645111.1 or WP_048646019.1 or WP_048647289.1 or WP_048647932.1 or WP_048648282.1

17. 3-hydroxyacyl-CoA dehydratase (3-hydroxyhexadecanoyl-CoA), EC 4.2.1.74
   (S)-3-Hydroxyhexadecanoyl-CoA <-> H2O + Trans-Hexadec-2-enoyl-CoA  (cytosol)
   Genes: WP_048645067.1 or WP_048645335.1 or WP_048646490.1 or WP_048646797.1 or WP_048647786.1

18. Acetyl-CoA C-acetyltransferase, EC 2.3.1.9
   2 Acetyl-CoA <-> Acetoacetyl-CoA + Coenzyme A  (cytosol)
   Genes: WP_048644962.1 or WP_048645604.1 or WP_048646092.1 or WP_048646807.1 or WP_048646874.1 or WP_048648284.1

19. 3-hydroxyacyl-CoA dehydrogenase (acetoacetyl-CoA), EC 1.1.1.35
   Acetoacetyl-CoA + H+ + Nicotinamide adenine dinucleotide - reduced <-> (S)-3-Hydroxybutanoyl-CoA + Nicotinamide adenine dinucleotide  (cytosol)
   Genes: WP_048645112.1 or WP_048646490.1 or WP_048646961.1

20. 3-hydroxyacyl-CoA dehydrogenase (acetoacetyl-CoA), EC 1.1.1.35
   (S)-3-Hydroxybutanoyl-CoA + Nicotinamide adenine dinucleotide -> Acetoacetyl-CoA + H+ + Nicotinamide adenine dinucleotide - reduced  (cytosol)
   Genes: WP_048646490.1 or WP_048648424.1 or WP_048649283.1

21. Acetyl-CoA C-acyltransferase (butanoyl-CoA) (r), EC 2.3.1.9
   Acetyl-CoA + Butanoyl-CoA <-> 3-Oxohexanoyl-CoA + Coenzyme A  (cytosol)
   Genes: WP_048645604.1 or WP_048646807.1 or WP_048648284.1

22. 3-hydroxyacyl-CoA dehydrogenase (3-oxohexanoyl-CoA), EC 1.1.1.35
   3-Oxohexanoyl-CoA + H+ + Nicotinamide adenine dinucleotide - reduced <-> (S)-3-Hydroxyhexanoyl-CoA + Nicotinamide adenine dinucleotide  (cytosol)
   Genes: WP_048645112.1 or WP_048646490.1 or WP_048646961.1

23. 3-hydroxyacyl-CoA dehydrogenase (3-oxohexanoyl-CoA), EC 1.1.1.35
   (S)-3-Hydroxyhexanoyl-CoA + Nicotinamide adenine dinucleotide -> 3-Oxohexanoyl-CoA + H+ + Nicotinamide adenine dinucleotide - reduced  (cytosol)
   Genes: WP_048646490.1 or WP_048648424.1

24. Acetyl-CoA C-acyltransferase (hexanoyl-CoA) (r), EC 2.3.1.9
   Acetyl-CoA + Hexanoyl-CoA (n-C6:0CoA) <-> 3-Oxooctanoyl-CoA + Coenzyme A  (cytosol)
   Genes: WP_048645604.1 or WP_048646807.1 or WP_048648284.1

25. 3-hydroxyacyl-CoA dehydrogenase (3-oxooctanoyl-CoA), EC 1.1.1.35
   3-Oxooctanoyl-CoA + H+ + Nicotinamide adenine dinucleotide - reduced <-> (S)-3-Hydroxyoctanoyl-CoA + Nicotinamide adenine dinucleotide  (cytosol)
   Genes: WP_048645112.1 or WP_048646490.1 or WP_048646961.1

26. 3-hydroxyacyl-CoA dehydrogenase (3-oxooctanoyl-CoA), EC 1.1.1.35
   (S)-3-Hydroxyoctanoyl-CoA + Nicotinamide adenine dinucleotide -> 3-Oxooctanoyl-CoA + H+ + Nicotinamide adenine dinucleotide - reduced  (cytosol)
   Genes: WP_048646490.1 or WP_048648424.1

27. Acetyl-CoA C-acyltransferase (octanoyl-CoA) (r), EC 2.3.1.9
   Acetyl-CoA + Octanoyl-CoA (n-C8:0CoA) <-> 3-Oxodecanoyl-CoA + Coenzyme A  (cytosol)
   Genes: WP_048645604.1 or WP_048646807.1 or WP_048648284.1

28. 3-hydroxyacyl-CoA dehydrogenase (3-oxodecanoyl-CoA), EC 1.1.1.35
   3-Oxodecanoyl-CoA + H+ + Nicotinamide adenine dinucleotide - reduced <-> (S)-3-Hydroxydecanoyl-CoA + Nicotinamide adenine dinucleotide  (cytosol)
   Genes: WP_048645112.1 or WP_048646490.1 or WP_048646961.1

29. 3-hydroxyacyl-CoA dehydratase (3-hydroxydecanoyl-CoA), EC 4.2.1.74
   (S)-3-Hydroxydecanoyl-CoA <-> Trans-Dec-2-enoyl-CoA + H2O  (cytosol)
   Genes: WP_048645067.1 or WP_048645335.1 or WP_048646490.1 or WP_048646797.1 or WP_048647786.1

30. Acyl-CoA dehydrogenase (decanoyl-CoA), EC 1.3.99.3
   Decanoyl-CoA (n-C10:0CoA) + Flavin adenine dinucleotide oxidized <-> Trans-Dec-2-enoyl-CoA + Flavin adenine dinucleotide reduced  (cytosol)
   Genes: WP_048645111.1 or WP_048646019.1 or WP_048647289.1 or WP_048647932.1 or WP_048648282.1

31. 3-hydroxyacyl-CoA dehydrogenase (3-oxodecanoyl-CoA), EC 1.1.1.35
   (S)-3-Hydroxydecanoyl-CoA + Nicotinamide adenine dinucleotide -> 3-Oxodecanoyl-CoA + H+ + Nicotinamide adenine dinucleotide - reduced  (cytosol)
   Genes: WP_048646490.1 or WP_048648424.1

32. Acetyl-CoA C-acyltransferase (decanoyl-CoA) (r), EC 2.3.1.9
   3-Oxododecanoyl-CoA + Coenzyme A -> Acetyl-CoA + Decanoyl-CoA (n-C10:0CoA)  (cytosol)
   Genes: WP_048645604.1 or WP_048646807.1 or WP_048648284.1

33. Acetyl-CoA C-acyltransferase (dodecanoyl-CoA) (r), EC 2.3.1.9
   Acetyl-CoA + Dodecanoyl-CoA (n-C12:0CoA) <-> 3-Oxotetradecanoyl-CoA + Coenzyme A  (cytosol)
   Genes: WP_048645604.1 or WP_048646807.1 or WP_048648284.1

34. 3-hydroxyacyl-CoA dehydrogenase (3-oxotetradecanoyl-CoA), EC 1.1.1.35
   3-Oxotetradecanoyl-CoA + H+ + Nicotinamide adenine dinucleotide - reduced <-> (S)-3-Hydroxytetradecanoyl-CoA + Nicotinamide adenine dinucleotide  (cytosol)
   Genes: WP_048645112.1 or WP_048646490.1 or WP_048646961.1

35. 3-hydroxyacyl-CoA dehydrogenase (3-oxotetradecanoyl-CoA), EC 1.1.1.35
   (S)-3-Hydroxytetradecanoyl-CoA + Nicotinamide adenine dinucleotide -> 3-Oxotetradecanoyl-CoA + H+ + Nicotinamide adenine dinucleotide - reduced  (cytosol)
   Genes: WP_048646490.1 or WP_048648424.1

36. Acetyl-CoA C-acyltransferase (tetradecanoyl-CoA) (r), EC 2.3.1.9
   Acetyl-CoA + Tetradecanoyl-CoA (n-C14:0CoA) <-> 3-Oxohexadecanoyl-CoA + Coenzyme A  (cytosol)
   Genes: WP_048645604.1 or WP_048646807.1 or WP_048648284.1

37. 3-hydroxyacyl-CoA dehydrogenase (3-oxohexadecanoyl-CoA), EC 1.1.1.35
   3-Oxohexadecanoyl-CoA + H+ + Nicotinamide adenine dinucleotide - reduced <-> (S)-3-Hydroxyhexadecanoyl-CoA + Nicotinamide adenine dinucleotide  (cytosol)
   Genes: WP_048645112.1 or WP_048646490.1 or WP_048646961.1

38. 3-hydroxyacyl-CoA dehydrogenase (3-oxohexadecanoyl-CoA), EC 1.1.1.35
   (S)-3-Hydroxyhexadecanoyl-CoA + Nicotinamide adenine dinucleotide -> 3-Oxohexadecanoyl-CoA + H+ + Nicotinamide adenine dinucleotide - reduced  (cytosol)
   Genes: WP_048646490.1 or WP_048648424.1

39. Acetyl-CoA acyltransferase (hexadecanoyl-CoA), (r)
   3-Oxooctadecanoyl-CoA + Coenzyme A <-> Acetyl-CoA + Palmitoyl-CoA (n-C16:0CoA)  (cytosol)
   Genes: WP_048646807.1 or WP_048648284.1

40. Acetyl-CoA carboxylase, EC 6.4.1.2
   Acetyl-CoA + ATP + Bicarbonate -> ADP + H+ + Malonyl-CoA + Phosphate  (cytosol)
   Genes: WP_048644920.1 and WP_048648794.1 and WP_048648795.1 and WP_048649256.1

41. Malonyl-CoA-ACP transacylase, EC 2.3.1.86
   Acyl carrier protein + Malonyl-CoA <-> Coenzyme A + Malonyl-[acyl-carrier protein]  (cytosol)
   Genes: WP_048647727.1 or (WP_008594361.1 and WP_048647727.1)

42. Fatty acid biosynthesis (n-C12:0)
   Acetoacetyl-ACP + 14 H+ + 4 Malonyl-[acyl-carrier protein] + 10 Nicotinamide adenine dinucleotide phosphate - reduced -> 4 Acyl carrier protein + 4 CO2 + Dodecanoyl-ACP (n-C12:0ACP) + 5 H2O + 10 Nicotinamide adenine dinucleotide phosphate  (cytosol)
   Genes: (WP_048645327.1 and WP_048645328.1 and WP_048645517.1 and WP_048647726.1) or (WP_048645327.1 and WP_048645328.1 and WP_048647725.1 and WP_048647726.1)

43. Acetyl-CoA ACP transacylase, EC 2.3.1.86
   Acyl carrier protein + Acetyl-CoA <-> Acetyl-ACP + Coenzyme A  (cytosol)
   Genes: WP_048645517.1 or WP_048647645.1 or WP_048647725.1 or WP_087587137.1 or (WP_008594361.1 and WP_048647645.1)

44. Beta-ketoacyl-ACP synthase, EC 2.3.1.86
   Acetyl-ACP + H+ + Malonyl-[acyl-carrier protein] -> Acyl carrier protein + Acetoacetyl-ACP + CO2  (cytosol)
   Genes: WP_048645517.1 or WP_048647298.1 or WP_048647645.1 or WP_048647725.1 or WP_087587129.1 or WP_087587137.1 or (WP_048647298.1 and WP_048647645.1)

45. Fatty acid biosynthesis (n-C14:0)
   Acetoacetyl-ACP + 17 H+ + 5 Malonyl-[acyl-carrier protein] + 12 Nicotinamide adenine dinucleotide phosphate - reduced -> 5 Acyl carrier protein + 5 CO2 + 6 H2O + Myristoyl-ACP (n-C14:0ACP) + 12 Nicotinamide adenine dinucleotide phosphate  (cytosol)
   Genes: (WP_048645327.1 and WP_048645328.1 and WP_048645517.1 and WP_048647726.1) or (WP_048645327.1 and WP_048645328.1 and WP_048647725.1 and WP_048647726.1) or (WP_048645870.1 and WP_048646023.1 and WP_048646268.1 and WP_087587129.1)

46. Fatty acid biosynthesis (n-C16:0)
   Acetoacetyl-ACP + 20 H+ + 6 Malonyl-[acyl-carrier protein] + 14 Nicotinamide adenine dinucleotide phosphate - reduced -> 6 Acyl carrier protein + 6 CO2 + 7 H2O + 14 Nicotinamide adenine dinucleotide phosphate + Palmitoyl-ACP (n-C16:0ACP)  (cytosol)
   Genes: (WP_048645327.1 and WP_048645328.1 and WP_048645517.1 and WP_048647726.1) or (WP_048645327.1 and WP_048645328.1 and WP_048647725.1 and WP_048647726.1) or (WP_048645870.1 and WP_048646023.1 and WP_048646268.1 and WP_087587129.1)

47. Fatty acid biosynthesis (n-C18:1)
   Acetoacetyl-ACP + 22 H+ + 7 Malonyl-[acyl-carrier protein] + 15 Nicotinamide adenine dinucleotide phosphate - reduced -> 7 Acyl carrier protein + 7 CO2 + 8 H2O + 15 Nicotinamide adenine dinucleotide phosphate + Cis-octadec-11-enoyl-[acyl-carrier protein] (n-C18:1)  (cytosol)
   Genes: WP_048645870.1 and WP_048646023.1 and WP_048646268.1 and WP_087587129.1

48. 3-hydroxy-myristoyl-ACP synthesis
   Dodecanoyl-ACP (n-C12:0ACP) + 2 H+ + Malonyl-[acyl-carrier protein] + Nicotinamide adenine dinucleotide phosphate - reduced -> (R)-3-Hydroxytetradecanoyl-[acyl-carrier protein] + Acyl carrier protein + CO2 + Nicotinamide adenine dinucleotide phosphate  (cytosol)
   Genes: (WP_048645517.1 and WP_048647726.1) or (WP_048647725.1 and WP_048647726.1) or (WP_048645065.1 and WP_048647298.1 and WP_048647645.1) or (WP_048647298.1 and WP_048647645.1 and WP_048647726.1)

49. Beta-ketoacyl-ACP synthase (2), EC 2.3.1.180
   Acetyl-CoA + H+ + Malonyl-[acyl-carrier protein] -> Acetoacetyl-ACP + CO2 + Coenzyme A  (cytosol)
   Genes: WP_048647645.1 or WP_048647725.1 or WP_087587137.1 or (WP_048647298.1 and WP_048647645.1)

50. Malonyl-ACP decarboxylase, EC 4.1.1.87
   H+ + Malonyl-[acyl-carrier protein] -> Acetyl-ACP + CO2  (cytosol)
   Genes: WP_048645517.1 or WP_048647298.1 or WP_048647645.1 or WP_048647725.1 or WP_087587137.1

51. 3-hydroxyacyl-CoA dehydrogenase (3-oxododecanoyl-CoA), EC 1.1.1.35
   3-Oxododecanoyl-CoA + H+ + Nicotinamide adenine dinucleotide - reduced <-> (S)-3-Hydroxydodecanoyl-CoA + Nicotinamide adenine dinucleotide  (cytosol)
   Genes: WP_048645112.1 or WP_048646490.1 or WP_048646961.1

52. 3-hydroxyacyl-CoA dehydrogenase (3-oxododecanoyl-CoA), EC 1.1.1.35
   (S)-3-Hydroxydodecanoyl-CoA + Nicotinamide adenine dinucleotide -> 3-Oxododecanoyl-CoA + H+ + Nicotinamide adenine dinucleotide - reduced  (cytosol)
   Genes: WP_048646490.1 or WP_048648424.1

53. 3-hydroxyacyl-CoA dehydrogenase (3-oxooctadecanoyl-CoA), peroxisomal, EC 1.1.1.35
   3-Oxooctadecanoyl-CoA + H+ + Nicotinamide adenine dinucleotide - reduced <-> (S)-3-Hydroxyoctadecanoyl-CoA + Nicotinamide adenine dinucleotide  (cytosol)
   Genes: WP_048645112.1 or WP_048646490.1 or WP_048646961.1

54. 3-hydroxyacyl-CoA dehydrogenase (3-oxooctadecanoyl-CoA), EC 1.1.1.35
   (S)-3-Hydroxyoctadecanoyl-CoA + Nicotinamide adenine dinucleotide -> 3-Oxooctadecanoyl-CoA + H+ + Nicotinamide adenine dinucleotide - reduced  (cytosol)
   Genes: WP_048646490.1

Genes: WP_048644962.1, WP_048645604.1, WP_048646092.1, WP_048646807.1, WP_048646874.1, WP_048648284.1, WP_048644920.1, WP_048648794.1, WP_048648795.1, WP_048649256.1, WP_048645111.1, WP_048646019.1, WP_048647289.1, WP_048647932.1, WP_048648282.1, WP_048645517.1, WP_048647645.1, WP_048647725.1, WP_087587137.1, WP_008594361.1, WP_048645327.1, WP_048645328.1, WP_048647726.1, WP_048645870.1, WP_048646023.1, WP_048646268.1, WP_087587129.1, WP_048645067.1, WP_048646797.1, WP_048645335.1, WP_048646490.1, WP_048648780.1, WP_048649283.1, WP_048647786.1, WP_048645112.1, WP_048646961.1, WP_048648424.1, WP_048647298.1, WP_048645065.1, WP_048647727.1